One carbon pool by folate - Aurantivibrio plasticivorans 4NK60-0013
KEGG pathway aplv00670
Organism: Aurantivibrio plasticivorans 4NK60-0013 (Prokaryotes > Bacteria > other Gammaproteobacteria > Cellvibrionales)
Genes are placed on KEGG's reference pathway by orthology. The organism may not use every step.
Only part of this genome's gene assignments is listed here.
Class: Metabolism > Metabolism of cofactors and vitamins

## Reactions
L-Methionine => S-Adenosyl-L-methionine. Orthophosphate + Diphosphate + S-Adenosyl-L-methionine <=> ATP + L-Methionine + H2O (R00177, EC 2.5.1.6). Catalysed by S-adenosylmethionine synthetase: metK (NBRC116180_02120).
10-Formyltetrahydrofolate => Tetrahydrofolate. 10-Formyltetrahydrofolate + H2O <=> Formate + Tetrahydrofolate (R00944, EC 3.5.1.10). Catalysed by formyltetrahydrofolate deformylase: purU (NBRC116180_07120).

## Other genes on the map
lpdA (NBRC116180_20000): dihydrolipoyl dehydrogenase [K00382; EC 1.8.1.4]
